N-acetylneuraminate metabolism in Herpetotheres cachinnans

Class: Amino-sugar metabolism. Proteins placed by automatic annotation (unreviewed entries).

Member: N-acylneuraminate cytidylyltransferase (EC 2.7.7.43). Genes: Cmas (HERCAC_R12181, A0A7L0G4P3)
  an N-acylneuraminate + CTP = a CMP-N-acyl-beta-neuraminate + diphosphate [RHEA:11344]
